Pentose phosphate pathway - Paenibacillus baekrokdamisoli
KEGG pathway pbk00030
Organism: Paenibacillus baekrokdamisoli (Prokaryotes > Bacteria > Bacilli > Paenibacillus)
Projected from a reference pathway through KEGG orthologs, so not all of it need apply to this organism.
Class: Metabolism > Carbohydrate metabolism

The pentose phosphate pathway is a process of glucose turnover that produces NADPH as reducing equivalents and pentoses as essential parts of nucleotides. There are two different phases in the pathway. One is irreversible oxidative phase in which glucose-6P is converted to ribulose-5P by oxidative decarboxylation, and NADPH is generated. The other is reversible non-oxidative phase in which phosphorylated sugars are interconverted to generate xylulose-5P, ribulose-5P, and ribose-5P. Phosphoribosyl pyrophosphate (PRPP) formed from ribose-5P is an activated compound used in the biosynthesis of histidine and purine/pyrimidine nucleotides. This pathway map also shows the Entner-Doudoroff pathway where 6-P-gluconate is dehydrated and then cleaved into pyruvate and glyceraldehyde-3P.

Pentose phosphate pathway (Pentose phosphate cycle) (module M00004, complete in this genome)
Step 1: beta-D-Glucose 6-phosphate => D-Glucono-1,5-lactone 6-phosphate. beta-D-Glucose 6-phosphate + NADP+ <=> D-Glucono-1,5-lactone 6-phosphate + NADPH + H+ (R02736, EC 1.1.1.363, 1.1.1.49). Catalysed by glucose-6-phosphate 1-dehydrogenase: zwf_1 (Back11_15560), zwf_2 (Back11_60650). Alternatively: beta-D-Glucose 6-phosphate + NAD+ <=> D-Glucono-1,5-lactone 6-phosphate + NADH + H+ (R10907, EC 1.1.1.363). Catalysed by glucose-6-phosphate 1-dehydrogenase: zwf_1, zwf_2.
Step 2: D-Glucono-1,5-lactone 6-phosphate => 6-Phospho-D-gluconate. D-Glucono-1,5-lactone 6-phosphate + H2O <=> 6-Phospho-D-gluconate (R02035, EC 3.1.1.31). Catalysed by 6-phosphogluconolactonase: Back11_08730, Back11_46870.
Step 3: 6-Phospho-D-gluconate => D-Ribulose 5-phosphate. 6-Phospho-D-gluconate + NADP+ <=> D-Ribulose 5-phosphate + CO2 + NADPH + H+ (R01528, EC 1.1.1.44). Catalysed by 6-phosphogluconate dehydrogenase: gndA_1 (Back11_09420), gndA_2 (Back11_15590). Alternatively: 6-Phospho-D-gluconate + NAD+ <=> D-Ribulose 5-phosphate + CO2 + NADH + H+ (R10221, EC 1.1.1.343). Catalysed by 6-phosphogluconate dehydrogenase: gndA_1, gndA_2.
Step 4: D-Ribulose 5-phosphate <=> D-Xylulose 5-phosphate (R01529, EC 5.1.3.1). Catalysed by ribulose-phosphate 3-epimerase: rpe_1 (Back11_09970), rpe_2 (Back11_34800).
Step 5: From the product of step 3: D-Ribulose 5-phosphate <=> D-Ribose 5-phosphate. D-Ribose 5-phosphate <=> D-Ribulose 5-phosphate (R01056, EC 5.3.1.6). Catalysed by ribose 5-phosphate isomerase A: rpiA (Back11_26360); ribose 5-phosphate isomerase B: ywlF (Back11_51820), rpiB (Back11_58430).
Step 6: D-Ribose 5-phosphate + D-Xylulose 5-phosphate <=> Sedoheptulose 7-phosphate + D-Glyceraldehyde 3-phosphate. Sedoheptulose 7-phosphate + D-Glyceraldehyde 3-phosphate <=> D-Ribose 5-phosphate + D-Xylulose 5-phosphate (R01641, EC 2.2.1.1). Catalysed by transketolase: tkt (Back11_15570), Back11_61280.
Step 7: Sedoheptulose 7-phosphate + D-Glyceraldehyde 3-phosphate <=> D-Erythrose 4-phosphate + D-Fructose 6-phosphate (R08575, EC 2.2.1.2). Catalysed by transaldolase: tal2_1 (Back11_00670), tal2_2 (Back11_15580).
Step 8: D-Erythrose 4-phosphate + D-Xylulose 5-phosphate <=> D-Fructose 6-phosphate + D-Glyceraldehyde 3-phosphate. D-Fructose 6-phosphate + D-Glyceraldehyde 3-phosphate <=> D-Erythrose 4-phosphate + D-Xylulose 5-phosphate (R01067, EC 2.2.1.1). Catalysed by transketolase: tkt, Back11_61280.
Step 9: D-Fructose 6-phosphate <=> alpha-D-Glucose 6-phosphate. alpha-D-Glucose 6-phosphate <=> D-Fructose 6-phosphate (R13199, EC 5.3.1.9). Catalysed by glucose-6-phosphate isomerase: pgi (Back11_61310).
Step 10: alpha-D-Glucose 6-phosphate <=> beta-D-Glucose 6-phosphate (R02739, EC 5.3.1.9). Catalysed by glucose-6-phosphate isomerase: pgi.

Formaldehyde assimilation, ribulose monophosphate pathway (module M00345, partly present)
Step 1: D-Ribulose 5-phosphate + Formaldehyde <=> D-arabino-Hex-3-ulose 6-phosphate. Reaction R05338. No gene is listed for this step.
Step 2: D-arabino-Hex-3-ulose 6-phosphate <=> D-Fructose 6-phosphate (R05339, EC 5.3.1.27). Catalysed by 6-phospho-3-hexuloisomerase: Back11_48230, Back11_58390.
Step 3: D-Fructose 6-phosphate => D-Fructose 1,6-bisphosphate. ATP + D-Fructose 6-phosphate <=> ADP + D-Fructose 1,6-bisphosphate (R00756, EC 2.7.1.11). Catalysed by 6-phosphofructokinase 1: pfkA (Back11_27910).
Step 4: D-Fructose 1,6-bisphosphate <=> D-Glyceraldehyde 3-phosphate. D-Fructose 1,6-bisphosphate <=> Glycerone phosphate + D-Glyceraldehyde 3-phosphate (R01068, EC 4.1.2.13). Catalysed by fructose-bisphosphate aldolase, class I: fda (Back11_02590); fructose-bisphosphate aldolase, class II: Back11_45090.

Further reactions
  2-Dehydro-3-deoxy-6-phospho-D-gluconate <=> D-Glyceraldehyde 3-phosphate + Pyruvate (R05605, EC 4.1.2.14). Catalysed by 2-dehydro-3-deoxyphosphogluconate aldolase / (4S)-4-hydroxy-2-oxoglutarate aldolase: Back11_32310.
  D-Ribose 5-phosphate <=> 5-Phospho-alpha-D-ribose 1-diphosphate. ATP + D-Ribose 5-phosphate <=> AMP + 5-Phospho-alpha-D-ribose 1-diphosphate (R01049, EC 2.7.6.1). Catalysed by ribose-phosphate pyrophosphokinase: prs_1 (Back11_19030), prs_2 (Back11_44840).
  D-Fructose 1,6-bisphosphate => D-Fructose 6-phosphate. D-Fructose 1,6-bisphosphate + H2O <=> D-Fructose 6-phosphate + Orthophosphate (R00762, EC 3.1.3.11). Catalysed by fructose-1,6-bisphosphatase II: Back11_00660.
  alpha-D-Glucose 6-phosphate <=> beta-D-Fructose 6-phosphate (R02740, EC 5.3.1.9). Catalysed by glucose-6-phosphate isomerase: pgi.
  D-Gluconic acid => 6-Phospho-D-gluconate. ATP + D-Gluconic acid <=> ADP + 6-Phospho-D-gluconate (R01737, EC 2.7.1.12). Catalysed by gluconokinase: Back11_09410.
  D-Gluconic acid => 2-Keto-D-gluconic acid. D-Gluconic acid + FAD <=> 2-Keto-D-gluconic acid + FADH2 (R01741, EC 1.1.99.3). Catalysed by gluconate 2-dehydrogenase alpha chain: Back11_20690; gluconate 2-dehydrogenase gamma chain: Back11_20680.
  D-Glucono-1,5-lactone => D-Gluconic acid. D-Glucono-1,5-lactone + H2O <=> D-Gluconic acid (R01519, EC 3.1.1.17). Catalysed by gluconolactonase: Back11_55800.
  D-Ribose <=> D-Ribose 5-phosphate. ATP + D-Ribose <=> ADP + D-Ribose 5-phosphate (R01051, EC 2.7.1.15). Catalysed by ribokinase: rbsK_1 (Back11_07530), rbsK_2 (Back11_35290), Back11_38800, rbsK_3 (Back11_54300), rbsK_4 (Back11_63770), rbsK_5 (Back11_63950).
  alpha-D-Ribose 1-phosphate <=> D-Ribose 5-phosphate (R01057, EC 5.4.2.2, 5.4.2.7). Catalysed by phosphoglucomutase: manB (Back11_52290); phosphopentomutase: deoB (Back11_13490).
  2-Deoxy-D-ribose 1-phosphate <=> 2-Deoxy-D-ribose 5-phosphate (R02749, EC 5.4.2.7). Catalysed by phosphopentomutase: deoB.
  2-Deoxy-D-ribose 5-phosphate <=> D-Glyceraldehyde 3-phosphate. 2-Deoxy-D-ribose 5-phosphate <=> D-Glyceraldehyde 3-phosphate + Acetaldehyde (R01066, EC 4.1.2.4). Catalysed by deoxyribose-phosphate aldolase: deoC_1 (Back11_13470), deoC_2 (Back11_35940).
  Deoxyribose <=> 2-Deoxy-D-ribose 5-phosphate. 2-Deoxy-D-ribose 5-phosphate + ADP <=> Deoxyribose + ATP (R02750, EC 2.7.1.15). Catalysed by ribokinase: rbsK_1, rbsK_2, Back11_38800, rbsK_3, rbsK_4, rbsK_5.

Modules complete in this genome
  Pentose phosphate pathway (Pentose phosphate cycle) (M00004)
  PRPP biosynthesis, ribose-5P => PRPP (M00005)
  Pentose phosphate pathway, oxidative phase, glucose-6P => ribulose-5P (M00006)
  Pentose phosphate pathway, non-oxidative phase, fructose-6P => ribose-5P (M00007)
